A KEGG organism pathway
Organism: Rhodobacteraceae bacterium SC52 (Prokaryotes > Bacteria > Alphaproteobacteria > unclassified Paracoccaceae)
Projected from a reference pathway through KEGG orthologs, so not all of it need apply to this organism.
Only part of this genome's gene assignments is listed here.

## Reaction sequence 1 (genes listed for only part of it)
(1) L-Glutamate => 4-Aminobutanoate. L-Glutamate <=> 4-Aminobutanoate + CO2 (R00261, EC 4.1.1.15). Catalysed by glutamate decarboxylase: G5B39_15865.
(2) 4-Aminobutanoate <=> Succinate semialdehyde. Reaction R01648 or R10178.
(3) Succinate semialdehyde => Succinate. Succinate semialdehyde + NAD+ + H2O <=> Succinate + NADH + H+ (R00713, EC 1.2.1.16). Catalysed by succinate-semialdehyde dehydrogenase / glutarate-semialdehyde dehydrogenase: G5B39_15490, G5B39_15930, G5B39_17175. Alternatively: Succinate semialdehyde + NADP+ + H2O <=> Succinate + NADPH + H+ (R00714, EC 1.2.1.16, 1.2.1.79). Catalysed by succinate-semialdehyde dehydrogenase / glutarate-semialdehyde dehydrogenase: G5B39_15490, G5B39_15930, G5B39_17175.

## Reaction sequence 2 (genes listed for only part of it)
(1) Acetyl-CoA <=> Acetoacetyl-CoA. 2 Acetyl-CoA <=> CoA + Acetoacetyl-CoA (R00238, EC 2.3.1.9). Catalysed by acetyl-CoA C-acetyltransferase: G5B39_00375, G5B39_03550, G5B39_06890.
(2) Acetoacetyl-CoA + Acetyl-CoA => (S)-3-Hydroxy-3-methylglutaryl-CoA. Reaction R01978.
(3) (S)-3-Hydroxy-3-methylglutaryl-CoA => Acetoacetate + Acetyl-CoA. (S)-3-Hydroxy-3-methylglutaryl-CoA <=> Acetyl-CoA + Acetoacetate (R01360, EC 4.1.3.4). Catalysed by hydroxymethylglutaryl-CoA lyase: G5B39_13450.
(4) Acetoacetate <=> (R)-3-Hydroxybutanoate. (R)-3-Hydroxybutanoate + NAD+ <=> Acetoacetate + NADH + H+ (R01361, EC 1.1.1.30). Catalysed by 3-hydroxybutyrate dehydrogenase: G5B39_07460.
(5) From the product of step 3: Acetoacetate => Acetone. Reaction R01366.

## Further reactions
- Acetoacetate <=> Acetoacetyl-CoA. Succinyl-CoA + Acetoacetate <=> Succinate + Acetoacetyl-CoA (R00410, EC 2.8.3.5). Catalysed by 3-oxoacid CoA-transferase subunit A: G5B39_00870; 3-oxoacid CoA-transferase subunit B: G5B39_00875.
- Succinate <=> Fumarate. Quinone + Succinate <=> Hydroquinone + Fumarate (R02164, EC 1.3.5.1). Catalysed by succinate dehydrogenase flavoprotein subunit: G5B39_05145; succinate dehydrogenase iron-sulfur subunit: G5B39_05150; succinate dehydrogenase cytochrome b subunit: sdhC (G5B39_05135); succinate dehydrogenase membrane anchor subunit: sdhD (G5B39_05140).
- Pyruvate => (S)-2-Acetolactate. (S)-2-Acetolactate + CO2 <=> 2 Pyruvate (R00226, EC 2.2.1.6). Catalysed by acetolactate synthase I/II/III large subunit: G5B39_06295, G5B39_08895, G5B39_14715; acetolactate synthase I/III small subunit: ilvN (G5B39_08885).
- (R)-Acetoin <=> (R,R)-Butane-2,3-diol. (R,R)-Butane-2,3-diol + NAD+ <=> (R)-Acetoin + NADH + H+ (R02946, EC 1.1.1.4). Catalysed by meso-butanediol dehydrogenase / (S,S)-butanediol dehydrogenase / diacetyl reductase: G5B39_15970.
- Diacetyl => (R)-Acetoin. (R)-Acetoin + NAD+ <=> Diacetyl + NADH + H+ (R02855, EC 1.1.1.303). Catalysed by meso-butanediol dehydrogenase / (S,S)-butanediol dehydrogenase / diacetyl reductase: G5B39_15970.
- Diacetyl => (S)-Acetoin. Diacetyl + NADH + H+ <=> (S)-Acetoin + NAD+ (R09078, EC 1.1.1.304). Catalysed by meso-butanediol dehydrogenase / (S,S)-butanediol dehydrogenase / diacetyl reductase: G5B39_15970.
- (S)-Acetoin <=> (S,S)-Butane-2,3-diol. (S,S)-Butane-2,3-diol + NAD+ <=> (S)-Acetoin + NADH + H+ (R03707, EC 1.1.1.76). Catalysed by meso-butanediol dehydrogenase / (S,S)-butanediol dehydrogenase / diacetyl reductase: G5B39_15970.
- Crotonoyl-CoA <=> (S)-3-Hydroxybutanoyl-CoA. (S)-3-Hydroxybutanoyl-CoA <=> Crotonoyl-CoA + H2O (R03026, EC 4.2.1.150, 4.2.1.17). Catalysed by short-chain-enoyl-CoA hydratase: G5B39_02285; 3-hydroxyacyl-CoA dehydrogenase / enoyl-CoA hydratase / 3-hydroxybutyryl-CoA epimerase: G5B39_00385.
- (S)-3-Hydroxybutanoyl-CoA <=> Acetoacetyl-CoA. (S)-3-Hydroxybutanoyl-CoA + NAD+ <=> Acetoacetyl-CoA + NADH + H+ (R01975, EC 1.1.1.35). Catalysed by 3-hydroxyacyl-CoA dehydrogenase / enoyl-CoA hydratase / 3-hydroxybutyryl-CoA epimerase: G5B39_00385.
- (S)-3-Hydroxybutanoyl-CoA <=> (R)-3-Hydroxybutanoyl-CoA (R03276, EC 5.1.2.3). Catalysed by 3-hydroxyacyl-CoA dehydrogenase / enoyl-CoA hydratase / 3-hydroxybutyryl-CoA epimerase: G5B39_00385.
- (R)-3-Hydroxybutanoyl-CoA <=> Acetoacetyl-CoA. (R)-3-Hydroxybutanoyl-CoA + NADP+ <=> Acetoacetyl-CoA + NADPH + H+ (R01977, EC 1.1.1.36). Catalysed by acetoacetyl-CoA reductase: G5B39_06885.
- (R)-3-Hydroxybutanoyl-CoA <=> Crotonoyl-CoA. (R)-3-Hydroxybutanoyl-CoA <=> Crotonoyl-CoA + H2O (R03027, EC 4.2.1.55). Catalysed by 3-hydroxybutyryl-CoA dehydratase: G5B39_03395.
- (R)-3-Hydroxybutanoyl-CoA <=> Poly-beta-hydroxybutyrate. n (R)-3-Hydroxybutanoyl-CoA <=> Poly-beta-hydroxybutyrate + n CoA (R04254, EC 2.3.1.304). Catalysed by poly[(R)-3-hydroxyalkanoate] polymerase subunit PhaC: phaC (G5B39_08510).
- Poly-beta-hydroxybutyrate <=> (R)-3-((R)-3-Hydroxybutanoyloxy)butanoate. Poly-beta-hydroxybutyrate + H2O <=> Poly[(R)-3-hydroxybutanoate]x + (R)-3-((R)-3-Hydroxybutanoyloxy)butanoate (R05118, EC 3.1.1.75). Catalysed by poly(3-hydroxybutyrate) depolymerase: phaZ (G5B39_08505).
- Maleic acid <=> Fumarate (R01087, EC 5.2.1.1). Catalysed by maleate isomerase: G5B39_17005.
- meso-2,3-Butanediol <=> (R)-Acetoin. meso-2,3-Butanediol + NAD+ <=> (R)-Acetoin + NADH + H+ (R10505, EC 1.1.1.-). Catalysed by meso-butanediol dehydrogenase / (S,S)-butanediol dehydrogenase / diacetyl reductase: G5B39_15970.

The pathway described above: Butanoate metabolism - Rhodobacteraceae bacterium SC52
KEGG pathway faq00650
Class: Metabolism > Carbohydrate metabolism
